# Sel1l
Organism: Mus musculus (translated from human by orthology)
Evidence: text mining, prediction, high-throughput screens or automatic expansion of pathway diagrams; not curated as such by hand
Identifier: Q9Z2G6
Protein name: Protein sel-1 homolog 1

Text-mined or predicted regulation:
1. Stat1 regulates transcription of Sel1l [PAZAR, DoRothEA confidence D; PMID 17558387]
2. Transcription factors without a cited paper, each regulates transcription of Sel1l: Atf4, Hoxb13, Irf4 [ReMap, DoRothEA confidence D]; Cebpa, Ctcf, E2f1, Egr1, Esr1, Ets1, Fos, Foxa1, Gata3, Hnf4a, Prdm14, Tal1, Tfap2c [PAZAR, DoRothEA confidence D]; Six5 [ENCODE-proximal]; Thap11 [HOCOMOCO, ReMap, DoRothEA confidence C]